A KEGG organism pathway
Organism: Haliotis rufescens (red abalone) (Eukaryotes > Animals > other Protostomes > Mollusks)
The steps and any description are KEGG's general ones. This genome's genes are matched to them by orthology.

Reactions
Thiamin monophosphate => Thiamine. Thiamin monophosphate + H2O <=> Thiamine + Orthophosphate (R02135, EC 3.1.3.1, 3.1.3.2). Catalysed by alkaline phosphatase: 124116373, 124116374, 124149562, 124149603, 124152496, 124152497; low molecular weight phosphotyrosine protein phosphatase: 124142929.
Thiamine => Thiamin diphosphate. ATP + Thiamine <=> AMP + Thiamin diphosphate (R00619, EC 2.7.6.2). Catalysed by thiamine pyrophosphokinase: 124114460.
Thiamin diphosphate => Thiamin monophosphate. Thiamin diphosphate + H2O <=> Thiamin monophosphate + Orthophosphate (R00615, EC 3.6.1.15). Catalysed by nucleoside-triphosphatase: 124145864.
Thiamin diphosphate => Thiamin triphosphate. Thiamin diphosphate + ADP <=> Thiamin triphosphate + AMP (R11319, EC 2.7.4.3). Catalysed by adenylate kinase: 124115740, 124124370, 124149138.
[Enzyme]-cysteine + L-Cysteine => [Enzyme]-S-sulfanylcysteine. [Enzyme]-cysteine + L-Cysteine <=> [Enzyme]-S-sulfanylcysteine + L-Alanine (R07460, EC 2.8.1.7). Catalysed by cysteine desulfurase: 124149285.

Name of this pathway: Thiamine metabolism - Haliotis rufescens (red abalone)
KEGG pathway hrf00730
Class: Metabolism > Metabolism of cofactors and vitamins
